Butanoate metabolism - Pluralibacter gergoviae
KEGG pathway pge00650
Organism: Pluralibacter gergoviae (Prokaryotes > Bacteria > Enterobacteria > Pluralibacter)
The steps and any description are KEGG's general ones. This genome's genes are matched to them by orthology.
Class: Metabolism > Carbohydrate metabolism

GABA (gamma-Aminobutyrate) shunt (module M00027, partly present)
1) L-Glutamate => 4-Aminobutanoate. Reaction R00261. No gene is listed for this step.
2) 4-Aminobutanoate <=> Succinate semialdehyde. 4-Aminobutanoate + 2-Oxoglutarate <=> Succinate semialdehyde + L-Glutamate (R01648, EC 2.6.1.19). Catalysed by 4-aminobutyrate aminotransferase: LG71_01710; 4-aminobutyrate aminotransferase / (S)-3-amino-2-methylpropionate transaminase / 5-aminovalerate transaminase: LG71_05930, LG71_22340.
3) Succinate semialdehyde => Succinate. Succinate semialdehyde + NAD+ + H2O <=> Succinate + NADH + H+ (R00713, EC 1.2.1.16, 1.2.1.24). Catalysed by succinate-semialdehyde dehydrogenase / glutarate-semialdehyde dehydrogenase: gabD (LG71_05935), LG71_06650, LG71_25310; succinate-semialdehyde dehydrogenase: LG71_16765. Alternatively: Succinate semialdehyde + NADP+ + H2O <=> Succinate + NADPH + H+ (R00714, EC 1.2.1.16, 1.2.1.79). Catalysed by succinate-semialdehyde dehydrogenase / glutarate-semialdehyde dehydrogenase: gabD, LG71_06650, LG71_25310; succinate-semialdehyde dehydrogenase: LG71_16765.

Further reactions
- Acetyl-CoA <=> Acetoacetyl-CoA. 2 Acetyl-CoA <=> CoA + Acetoacetyl-CoA (R00238, EC 2.3.1.9). Catalysed by acetyl-CoA C-acetyltransferase: LG71_09045, LG71_14350.
- Acetoacetate <=> (R)-3-Hydroxybutanoate. (R)-3-Hydroxybutanoate + NAD+ <=> Acetoacetate + NADH + H+ (R01361, EC 1.1.1.30). Catalysed by 3-hydroxybutyrate dehydrogenase: LG71_14365.
- Acetoacetate <=> Acetoacetyl-CoA. Succinyl-CoA + Acetoacetate <=> Succinate + Acetoacetyl-CoA (R00410, EC 2.8.3.5). Catalysed by 3-oxoacid CoA-transferase subunit A: LG71_14340; 3-oxoacid CoA-transferase subunit B: LG71_14345.
- Succinate <=> Fumarate. Quinone + Succinate <=> Hydroquinone + Fumarate (R02164, EC 1.3.5.1). Catalysed by succinate dehydrogenase flavoprotein subunit: sdhA (LG71_21275); succinate dehydrogenase iron-sulfur subunit: sdhB (LG71_21270); succinate dehydrogenase cytochrome b subunit: sdhC (LG71_21285); succinate dehydrogenase membrane anchor subunit: sdhD (LG71_21280); succinate dehydrogenase flavoprotein subunit: LG71_06370; succinate dehydrogenase iron-sulfur subunit: LG71_06365; succinate dehydrogenase subunit C: LG71_06360; succinate dehydrogenase subunit D: LG71_06355.
- Pyruvate => Acetyl-CoA. Acetyl-CoA + Formate <=> CoA + Pyruvate (R00212, EC 2.3.1.54). Catalysed by formate C-acetyltransferase: LG71_20025.
- Pyruvate => (S)-2-Acetolactate. (S)-2-Acetolactate + CO2 <=> 2 Pyruvate (R00226, EC 2.2.1.6). Catalysed by acetolactate synthase I/II/III large subunit: LG71_04835, LG71_04030, LG71_00125, LG71_24695; acetolactate synthase I/III small subunit: LG71_04025, ilvH (LG71_24690); acetolactate synthase II small subunit: ilvM (LG71_04840).
- (S)-2-Acetolactate => (R)-Acetoin. (S)-2-Acetolactate <=> (R)-Acetoin + CO2 (R02948, EC 4.1.1.5). Catalysed by acetolactate decarboxylase: LG71_00130.
- (R)-Acetoin <=> (R,R)-Butane-2,3-diol. (R,R)-Butane-2,3-diol + NAD+ <=> (R)-Acetoin + NADH + H+ (R02946, EC 1.1.1.4). Catalysed by meso-butanediol dehydrogenase / (S,S)-butanediol dehydrogenase / diacetyl reductase: LG71_00120.
- Diacetyl => (R)-Acetoin. (R)-Acetoin + NAD+ <=> Diacetyl + NADH + H+ (R02855, EC 1.1.1.303). Catalysed by meso-butanediol dehydrogenase / (S,S)-butanediol dehydrogenase / diacetyl reductase: LG71_00120.
- Diacetyl => (S)-Acetoin. Diacetyl + NADH + H+ <=> (S)-Acetoin + NAD+ (R09078, EC 1.1.1.304). Catalysed by meso-butanediol dehydrogenase / (S,S)-butanediol dehydrogenase / diacetyl reductase: LG71_00120.
- (S)-Acetoin <=> (S,S)-Butane-2,3-diol. (S,S)-Butane-2,3-diol + NAD+ <=> (S)-Acetoin + NADH + H+ (R03707, EC 1.1.1.76). Catalysed by meso-butanediol dehydrogenase / (S,S)-butanediol dehydrogenase / diacetyl reductase: LG71_00120.
- Pyruvate => Acetyl-CoA. 2 Reduced ferredoxin + Acetyl-CoA + CO2 + 2 H+ <=> 2 Oxidized ferredoxin + Pyruvate + CoA (R01196, EC 1.2.7.1). Catalysed by pyruvate-ferredoxin/flavodoxin oxidoreductase: LG71_17940, LG71_14900.
- Butanal => Butanoyl-CoA. Butanal + CoA + NAD+ <=> Butanoyl-CoA + NADH + H+ (R01172, EC 1.2.1.10). Catalysed by acetaldehyde dehydrogenase / alcohol dehydrogenase: LG71_15130; acetaldehyde dehydrogenase: LG71_09600, LG71_12225.
- Crotonoyl-CoA <=> (S)-3-Hydroxybutanoyl-CoA. (S)-3-Hydroxybutanoyl-CoA <=> Crotonoyl-CoA + H2O (R03026, EC 4.2.1.17). Catalysed by enoyl-CoA hydratase: LG71_17835; 3-hydroxyacyl-CoA dehydrogenase / enoyl-CoA hydratase / 3-hydroxybutyryl-CoA epimerase: fadJ (LG71_11565); 3-hydroxyacyl-CoA dehydrogenase / enoyl-CoA hydratase / 3-hydroxybutyryl-CoA epimerase / enoyl-CoA isomerase: fadB (LG71_05240).
- (S)-3-Hydroxybutanoyl-CoA <=> Acetoacetyl-CoA. (S)-3-Hydroxybutanoyl-CoA + NAD+ <=> Acetoacetyl-CoA + NADH + H+ (R01975, EC 1.1.1.35). Catalysed by 3-hydroxyacyl-CoA dehydrogenase / enoyl-CoA hydratase / 3-hydroxybutyryl-CoA epimerase: fadJ; 3-hydroxyacyl-CoA dehydrogenase / enoyl-CoA hydratase / 3-hydroxybutyryl-CoA epimerase / enoyl-CoA isomerase: fadB.
- (S)-3-Hydroxybutanoyl-CoA <=> Acetoacetyl-CoA. (S)-3-Hydroxybutanoyl-CoA + NADP+ <=> Acetoacetyl-CoA + NADPH + H+ (R01976, EC 1.1.1.157). Catalysed by 3-hydroxybutyryl-CoA dehydrogenase: LG71_14355, LG71_17825.
- (S)-3-Hydroxybutanoyl-CoA <=> (R)-3-Hydroxybutanoyl-CoA (R03276, EC 5.1.2.3). Catalysed by 3-hydroxyacyl-CoA dehydrogenase / enoyl-CoA hydratase / 3-hydroxybutyryl-CoA epimerase: fadJ; 3-hydroxyacyl-CoA dehydrogenase / enoyl-CoA hydratase / 3-hydroxybutyryl-CoA epimerase / enoyl-CoA isomerase: fadB.
- meso-2,3-Butanediol <=> (R)-Acetoin. meso-2,3-Butanediol + NAD+ <=> (R)-Acetoin + NADH + H+ (R10505, EC 1.1.1.-). Catalysed by meso-butanediol dehydrogenase / (S,S)-butanediol dehydrogenase / diacetyl reductase: LG71_00120.

Compounds on the reference map, across all species
Pyruvate; Acetyl-CoA; L-Glutamate; 2-Oxoglutarate; Succinate; Succinyl-CoA; Fumarate; Methanol; Butanoyl-CoA; Acetoacetate; Acetone; Succinate semialdehyde; Butanoic acid; Acetoacetyl-CoA; 4-Aminobutanoate; (S)-3-Hydroxy-3-methylglutaryl-CoA; (R)-Malate; Diacetyl; (R)-Acetoin; Crotonoyl-CoA; 4-Hydroxybutanoic acid; (R)-3-Hydroxybutanoate; (S)-3-Hydroxybutanoyl-CoA; Maleic acid; Butanal; (S)-Acetoin; Propan-2-ol; Vinylacetyl-CoA; Glutaconyl-1-CoA; Butanoylphosphate; 2-Hydroxyglutarate; (R,R)-Butane-2,3-diol; (S,S)-Butane-2,3-diol; 2-Hydroxyglutaryl-CoA; (R)-3-Hydroxybutanoyl-CoA; (R)-3-((R)-3-Hydroxybutanoyloxy)butanoate; (S)-2-Acetolactate; 1-Butanol; Poly-beta-hydroxybutyrate; 3-Butynoate; 3-Butyn-1-al; 3-Butyn-1-ol; 4-Hydroxybutyryl-CoA; Methyl acetate; meso-2,3-Butanediol; Propane; Butane

Related pathways
- Glycolysis / Gluconeogenesis; Citrate cycle (TCA cycle); Alanine, aspartate and glutamate metabolism; Arginine and proline metabolism; Pyruvate metabolism; Vitamin B6 metabolism
